GDP-alpha-D-mannose biosynthesis in Drosophila mauritiana

Class: Nucleotide-sugar biosynthesis. Proteins placed by automatic annotation (unreviewed entries).

Sub-pathway: alpha-D-mannose 1-phosphate from D-fructose 6-phosphate
Step 1 of 2: mannose-6-phosphate isomerase (EC 5.3.1.8). Genes: LOC117143813 (A0A6P8K6K9)
  D-mannose 6-phosphate = D-fructose 6-phosphate [RHEA:12356]
Step 2 of 2: phosphomannomutase (EC 5.4.2.8). Genes: LOC117142109 (A0A6P8KEZ5)
  alpha-D-mannose 1-phosphate = D-mannose 6-phosphate [RHEA:11140]

Not placed at a step:
Other members. Genes: LOC117142940 (A0A6P8K2V3)
